One subsystem of EMBL GEMs Mycobacterium kansasii ATCC 12478, a genome-scale metabolic model of Mycobacterium kansasii ATCC 12478: 14 reactions and 2 genes.
The model file names no subsystems; reactions are grouped by the subsystem or pathway that their identifiers have in BiGG, VMH, KEGG or MetaCyc, so a group may be only a fragment of its pathway.

1. DPHAPC100
   CoA + C10:0-Medium-chain length Polyhydroxyalkanoate. => (R)-Hydroxydecanoyl-CoA + Medium-chain length Polyhydroxyalkanoate growing.  (cytosol)
   Genes: MKAN_RS20600

2. PHAPC100
   (R)-Hydroxydecanoyl-CoA + Medium-chain length Polyhydroxyalkanoate growing. => CoA + C10:0-Medium-chain length Polyhydroxyalkanoate.  (cytosol)
   Genes: MKAN_RS20595

3. PHAPC120
   (R)-3-Hydroxydodecanoyl-CoA + Medium-chain length Polyhydroxyalkanoate growing. => CoA + C12:0-Medium-chain length Polyhydroxyalkanoate.  (cytosol)
   Genes: MKAN_RS20595

4. DPHAPC120
   CoA + C12:0-Medium-chain length Polyhydroxyalkanoate. => (R)-3-Hydroxydodecanoyl-CoA + Medium-chain length Polyhydroxyalkanoate growing.  (cytosol)
   Genes: MKAN_RS20600

5. PHAPC121
   (R)-Hydroxydodecanoyl-5-en-CoA + Medium-chain length Polyhydroxyalkanoate growing. => CoA + C12:1-Medium-chain length Polyhydroxyalkanoate.  (cytosol)
   Genes: MKAN_RS20595

6. DPHAPC121
   CoA + C12:1-Medium-chain length Polyhydroxyalkanoate. => (R)-Hydroxydodecanoyl-5-en-CoA + Medium-chain length Polyhydroxyalkanoate growing.  (cytosol)
   Genes: MKAN_RS20600

7. PHAPC140
   (R)-3-hydroxytetradecanoyl-coa + Medium-chain length Polyhydroxyalkanoate growing. => CoA + C14:0-Medium-chain length Polyhydroxyalkanoate.  (cytosol)
   Genes: MKAN_RS20595

8. DPHAPC140
   CoA + C14:0-Medium-chain length Polyhydroxyalkanoate. => (R)-3-hydroxytetradecanoyl-coa + Medium-chain length Polyhydroxyalkanoate growing.  (cytosol)
   Genes: MKAN_RS20600

9. PHAPC141
   (R)-3-hydroxy-cis-myristol-7-eoyl-CoA + Medium-chain length Polyhydroxyalkanoate growing. => CoA + C14:1-Medium-chain length Polyhydroxyalkanoate.  (cytosol)
   Genes: MKAN_RS20595

10. DPHAPC141
   CoA + C14:1-Medium-chain length Polyhydroxyalkanoate. => (R)-3-hydroxy-cis-myristol-7-eoyl-CoA + Medium-chain length Polyhydroxyalkanoate growing.  (cytosol)
   Genes: MKAN_RS20600

11. PHAPC60
   (R)-Hydroxyhexanoyl-CoA + Medium-chain length Polyhydroxyalkanoate growing. => CoA + C6:0-Medium-chain length Polyhydroxyalkanoate  (cytosol)
   Genes: MKAN_RS20595

12. DPHAPC60
   CoA + C6:0-Medium-chain length Polyhydroxyalkanoate => (R)-Hydroxyhexanoyl-CoA + Medium-chain length Polyhydroxyalkanoate growing.  (cytosol)
   Genes: MKAN_RS20600

13. PHAPC80
   (R)-Hydroxyoctanoyl-CoA + Medium-chain length Polyhydroxyalkanoate growing. => CoA + C8:0-Medium-chain length Polyhydroxyalkanoate.  (cytosol)
   Genes: MKAN_RS20595

14. DPHAPC80
   CoA + C8:0-Medium-chain length Polyhydroxyalkanoate. => (R)-Hydroxyoctanoyl-CoA + Medium-chain length Polyhydroxyalkanoate growing.  (cytosol)
   Genes: MKAN_RS20600

Subsystem: PHAs Metabolism